Fatty acid metabolism in Propithecus coquereli

Class: Lipid metabolism. Proteins placed by automatic annotation (unreviewed entries).

Member: palmitoyl-CoA hydrolase (EC 3.1.2.2). Genes: ENSPCOG00000024394.1 (A0A2K6GDT9)
  hexadecanoyl-CoA + H2O = hexadecanoate + CoA + H(+) [RHEA:16645]
  tetradecanoyl-CoA + H2O = tetradecanoate + CoA + H(+) [RHEA:40119]
  dodecanoyl-CoA + H2O = dodecanoate + CoA + H(+) [RHEA:30135]
  butanoyl-CoA + H2O = butanoate + CoA + H(+) [RHEA:40111]
Member: unspecific monooxygenase (EC 1.14.14.1). Genes: CYP2E1 (A0A2K6ENZ9)
  an organic molecule + reduced [NADPH--hemoprotein reductase] + O2 = an alcohol + oxidized [NADPH--hemoprotein reductase] + H2O + H(+) [RHEA:17149]
  (5Z,8Z,11Z,14Z,17Z)-eicosapentaenoate + reduced [NADPH--hemoprotein reductase] + O2 = 19-hydroxy-(5Z,8Z,11Z,14Z,17Z)-eicosapentaenoate + oxidized [NADPH--hemoprotein reductase] + H2O + H(+) [RHEA:39787]
  (5Z,8Z,11Z)-eicosatrienoate + reduced [NADPH--hemoprotein reductase] + O2 = 19-hydroxy-(5Z,8Z,11Z)-eicosatrienoate + oxidized [NADPH--hemoprotein reductase] + H2O + H(+) [RHEA:50076]
  dodecanoate + reduced [NADPH--hemoprotein reductase] + O2 = 11-hydroxydodecanoate + oxidized [NADPH--hemoprotein reductase] + H2O + H(+) [RHEA:39751]
  (4Z,7Z,10Z,13Z,16Z,19Z)-docosahexaenoate + reduced [NADPH--hemoprotein reductase] + O2 = 21-hydroxy-(4Z,7Z,10Z,13Z,16Z,19Z)-docosahexaenoate + oxidized [NADPH--hemoprotein reductase] + H2O + H(+) [RHEA:50088]
  tetradecanoate + reduced [NADPH--hemoprotein reductase] + O2 = 13-hydroxytetradecanoate + oxidized [NADPH--hemoprotein reductase] + H2O + H(+) [RHEA:50096]
Member. Genes: ENSPCOG00000025695.1 (A0A2K6GK70)
  butanoyl-CoA + H2O = butanoate + CoA + H(+) [RHEA:40111]
Other members. Genes: ENSPCOG00000014768.1 (A0A2K6EZD7)
